Pathway: Selenocompound metabolism - Lutra lutra (Eurasian river otter)
KEGG pathway llv00450
Organism: Lutra lutra (Eurasian river otter) (Eukaryotes > Animals > Mammals > Carnivora)
Derived from the reference map by orthology, which does not show that the pathway is active here.
Class: Metabolism > Metabolism of other amino acids

Reactions:
* L-Selenocysteine => L-Alanine + Hydrogen selenide. L-Selenocysteine + Reduced acceptor <=> Hydrogen selenide + L-Alanine + Acceptor (R03599, EC 4.4.1.16). Catalysed by selenocysteine lyase: SCLY (125095710).
* Hydrogen selenide => Selenophosphoric acid. ATP + Hydrogen selenide + H2O <=> AMP + Selenophosphoric acid + Orthophosphate (R03595, EC 2.7.9.3). Catalysed by selenide, water dikinase: SEPHS2 (125091029), SEPHS1 (125106588).
* O-Phosphoseryl-tRNA(Sec) + Selenophosphoric acid => L-Selenocysteinyl-tRNA(Sec). O-Phosphoseryl-tRNA(Sec) + Selenophosphoric acid + H2O <=> L-Selenocysteinyl-tRNA(Sec) + 2 Orthophosphate (R08224, EC 2.9.1.2). Catalysed by O-phospho-L-seryl-tRNASec:L-selenocysteinyl-tRNA synthase: SEPSECS (125093596).
* Selenate => Adenylyl selenate. ATP + Selenate <=> Diphosphate + Adenylyl selenate (R04929, EC 2.7.7.4). Catalysed by 3'-phosphoadenosine 5'-phosphosulfate synthase: PAPSS2 (125084449), PAPSS1 (125093257).
* Se-Methyl-L-selenocysteine => Methaneselenol. Se-Methyl-L-selenocysteine + H2O <=> Pyruvate + Ammonia + Methaneselenol (R09366, EC 4.4.1.1, 4.4.1.13). Catalysed by kynurenine---oxoglutarate transaminase / cysteine-S-conjugate beta-lyase / glutamine---phenylpyruvate transaminase: KYAT3 (125097783), KYAT1 (125083167); cystathionine gamma-lyase: CTH (125098641).
* Se-Methyl-L-selenocysteine => Methylselenopyruvate. Se-Methyl-L-selenocysteine + 4-Methylthio-2-oxobutanoic acid <=> Methylselenopyruvate + L-Methionine (R09373, EC 2.6.1.-). Catalysed by kynurenine---oxoglutarate transaminase / cysteine-S-conjugate beta-lyase / glutamine---phenylpyruvate transaminase: KYAT3, KYAT1.
* L-Selenocystathionine => Selenohomocysteine. L-Selenocystathionine + H2O <=> Selenohomocysteine + Ammonia + Pyruvate (R04941, EC 4.4.1.13). Catalysed by kynurenine---oxoglutarate transaminase / cysteine-S-conjugate beta-lyase / glutamine---phenylpyruvate transaminase: KYAT3, KYAT1.
* Selenohomocysteine => L-Selenomethionine. Selenohomocysteine + 5-Methyltetrahydropteroyltri-L-glutamate <=> L-Selenomethionine + Tetrahydropteroyltri-L-glutamate (R09365, EC 2.1.1.13). Catalysed by 5-methyltetrahydrofolate--homocysteine methyltransferase: MTR (125084614).
* L-Selenomethionine => Methaneselenol. L-Selenomethionine + H2O <=> Methaneselenol + Ammonia + 2-Oxobutanoate (R04770, EC 4.4.1.1). Catalysed by cystathionine gamma-lyase: CTH.
* L-Selenomethionine => Selenomethionyl-tRNA(Met). ATP + L-Selenomethionine + tRNA(Met) <=> AMP + Diphosphate + Selenomethionyl-tRNA(Met) (R04773, EC 6.1.1.10). Catalysed by methionyl-tRNA synthetase: MARS2 (125094973), MARS1 (125106095).
* Selenite => Hydrogen selenide. Hydrogen selenide + 3 NADP+ + 3 H2O <=> Selenite + 3 NADPH + 5 H+ (R03596, EC 1.8.1.9). Catalysed by thioredoxin reductase (NADPH): TXNRD3 (125103802), TXNRD1 (125106405), TXNRD2 (125082209).
* L-Seryl-tRNA(Sec) => O-Phosphoseryl-tRNA(Sec). L-Seryl-tRNA(Sec) + ATP <=> O-Phosphoseryl-tRNA(Sec) + ADP (R08223, EC 2.7.1.164). Catalysed by O-phosphoseryl-tRNA(Sec) kinase: PSTK (125084474).
* Methylselenic acid => Methaneselenol. 2 NADPH + 2 H+ + Methylselenic acid <=> 2 NADP+ + 2 H2O + Methaneselenol (R09372, EC 1.8.1.9). Catalysed by thioredoxin reductase (NADPH): TXNRD3, TXNRD1, TXNRD2.

Compounds on the reference map, across all species:
Protein; L-Alanine; Hydrogen selenide; Dimethyl selenide; Selenophosphoric acid; L-Selenomethionine; Selenomethionyl-tRNA(Met); Selenite; Adenylyl selenate; L-Selenocysteine; Se-Methyl-L-selenocysteine; Se-Methylselenomethionine; gamma-Glutamyl-Se-methylselenocysteine; Selenate; Selenohomocysteine; L-Selenocystathionine; Methaneselenol; L-Seryl-tRNA(Sec); L-Selenocysteinyl-tRNA(Sec); O-Phosphoseryl-tRNA(Sec); Selenodiglutathione; Glutathioselenol; Trimethylselenonium; 1-Methylseleno-N-acetyl-D-galactosamine; Methylselenic acid; Methylselenopyruvate; Methylselenocysteine Se-oxide
